Pathway: Nicotinate and nicotinamide metabolism - Streptomyces collinus
KEGG pathway sci00760
Organism: Streptomyces collinus (Prokaryotes > Bacteria > Actinomycetota > Streptomyces)
Projected from a reference pathway through KEGG orthologs, so not all of it need apply to this organism.
Only part of this genome's gene assignments is listed here.
Class: Metabolism > Metabolism of cofactors and vitamins

NAD biosynthesis, aspartate => quinolinate => NAD (module M00115, complete in this genome):
1. L-Aspartate => Iminoaspartate. L-Aspartate + Oxygen <=> Iminoaspartate + Hydrogen peroxide (R00481, EC 1.4.3.16). Catalysed by L-aspartate oxidase: B446_20795.
2. Iminoaspartate => Quinolinate. Quinolinate + 2 H2O + Orthophosphate <=> Iminoaspartate + Glycerone phosphate (R04292, EC 2.5.1.72). Catalysed by quinolinate synthase: B446_11315.
3. Quinolinate => Nicotinate D-ribonucleotide. Nicotinate D-ribonucleotide + Diphosphate + CO2 <=> Quinolinate + 5-Phospho-alpha-D-ribose 1-diphosphate (R03348, EC 2.4.2.19). Catalysed by nicotinate-nucleotide pyrophosphorylase (carboxylating): B446_20800.
4. Nicotinate D-ribonucleotide <=> Deamino-NAD+. ATP + Nicotinate D-ribonucleotide <=> Diphosphate + Deamino-NAD+ (R03005, EC 2.7.7.18). Catalysed by nicotinate-nucleotide adenylyltransferase: nadD (B446_13580).
5. Deamino-NAD+ => NAD+. ATP + Deamino-NAD+ + L-Glutamine + H2O <=> AMP + Diphosphate + NAD+ + L-Glutamate (R00257, EC 6.3.5.1). Catalysed by NAD+ synthase (glutamine-hydrolysing): B446_11810.

Further reactions:
  Maleic acid <=> Fumarate (R01087, EC 5.2.1.1). Catalysed by maleate isomerase: B446_14860.
  Succinate semialdehyde => Succinate. Succinate semialdehyde + NAD+ + H2O <=> Succinate + NADH + H+ (R00713, EC 1.2.1.16). Catalysed by succinate-semialdehyde dehydrogenase / glutarate-semialdehyde dehydrogenase: gabD1 (B446_06300), gabD2 (B446_22440), B446_31585.
  Succinate semialdehyde => Succinate. Succinate semialdehyde + NADP+ + H2O <=> Succinate + NADPH + H+ (R00714, EC 1.2.1.16, 1.2.1.79). Catalysed by succinate-semialdehyde dehydrogenase / glutarate-semialdehyde dehydrogenase: gabD1, gabD2, B446_31585.
  Nicotinate D-ribonucleotide <=> Nicotinate. Nicotinate D-ribonucleotide + Diphosphate + ADP + Orthophosphate <=> Nicotinate + 5-Phospho-alpha-D-ribose 1-diphosphate + ATP + H2O + H+ (R01724, EC 6.3.4.21). Catalysed by nicotinate phosphoribosyltransferase: B446_15245.
  Nicotinate D-ribonucleotide => Nicotinate D-ribonucleoside. Nicotinate D-ribonucleotide + H2O <=> Nicotinate D-ribonucleoside + Orthophosphate (R03346, EC 3.1.3.5). Catalysed by 5'-nucleotidase: B446_18040; 5'-nucleotidase: B446_14945.
  Nicotinate D-ribonucleoside <=> Nicotinate. Nicotinate D-ribonucleoside + Orthophosphate <=> Nicotinate + alpha-D-Ribose 1-phosphate + H+ (R02295, EC 2.4.2.1). Catalysed by purine-nucleoside phosphorylase: B446_23065.
  Deamino-NAD+ => Nicotinate D-ribonucleotide. Deamino-NAD+ + H2O <=> AMP + Nicotinate D-ribonucleotide (R03004, EC 3.6.1.22). Catalysed by NAD+ diphosphatase: B446_24425.
  Nicotinamide => Nicotinate. Nicotinamide + H2O <=> Nicotinate + Ammonia (R01268, EC 3.5.1.19). Catalysed by nicotinamidase/pyrazinamidase: B446_15250.
  NAD+ => Nicotinamide D-ribonucleotide. NAD+ + H2O <=> AMP + Nicotinamide D-ribonucleotide (R00103, EC 3.6.1.22). Catalysed by NAD+ diphosphatase: B446_24425.
  Nicotinamide D-ribonucleotide <=> NAD+. ATP + Nicotinamide D-ribonucleotide <=> Diphosphate + NAD+ (R00137, EC 2.7.7.18). Catalysed by nicotinate-nucleotide adenylyltransferase: nadD.
  NAD+ => NADP+. ATP + NAD+ <=> ADP + NADP+ (R00104, EC 2.7.1.23). Catalysed by NAD+ kinase: B446_03340, ppnK (B446_09225).
  NAD+ => Nicotinamide. NAD+ + Histone N6-acetyl-L-lysine + H2O <=> Nicotinamide + Histone-L-lysine + O-Acetyl-ADP-ribose + H+ (R10633, EC 2.3.1.286). Catalysed by NAD-dependent protein deacetylase/lipoamidase: B446_29645.
  NAD+ => Nicotinamide. NAD+ + Protein N6-acetyl-L-lysine + H2O <=> Nicotinamide + Protein lysine + O-Acetyl-ADP-ribose + H+ (R10634, EC 2.3.1.286). Catalysed by NAD-dependent protein deacetylase/lipoamidase: B446_29645.
  Nicotinamide D-ribonucleotide => Nicotinate D-ribonucleotide. Nicotinamide D-ribonucleotide + H2O <=> Nicotinate D-ribonucleotide + Ammonia (R02322, EC 3.5.1.42). Catalysed by nicotinamide-nucleotide amidase: B446_26915.
  Nicotinamide D-ribonucleotide => Nicotinamide-beta-riboside. Nicotinamide D-ribonucleotide + H2O <=> Nicotinamide-beta-riboside + Orthophosphate (R02323, EC 3.1.3.5). Catalysed by 5'-nucleotidase: B446_18040; 5'-nucleotidase: B446_14945.
  Nicotinamide-beta-riboside <=> Nicotinamide. Nicotinamide-beta-riboside + Orthophosphate <=> Nicotinamide + alpha-D-Ribose 1-phosphate (R02294, EC 2.4.2.1). Catalysed by purine-nucleoside phosphorylase: B446_23065.

Modules complete in this genome:
  NAD biosynthesis, aspartate => quinolinate => NAD (M00115)
